# Phytohormone action > abscisic acid > biosynthesis > zeaxanthin epoxidase (ABA1)

Organism: Brassica rapa
Source: MapMan bin assignment (PLAZA 5.0)

Genes assigned to this bin (2):
- BraA07t29416Z
- BraA09t36606Z

Identifier: 11.1.1.1
Parent bin: Phytohormone action > abscisic acid > biosynthesis
